Organism: Arabidopsis thaliana
Source: PlantRegMap

Targets with a motif in open or footprinted chromatin (158):
ABCC13, ABCG25, AGP1, AGP21, AGP26, ALDH5F1, ALIS5, APK2B, AT1G01710, AT1G06990, AT1G07310, AT1G11550, AT1G11560, AT1G14770, AT1G16290, AT1G16480, AT1G16489, AT1G21920, AT1G24159, AT1G25240, AT1G30690, AT1G31410, AT1G32460, AT1G50100, AT1G62520,
AT1G66440, AT1G67350, AT1G68410, AT1G68580, AT1G70220, AT1G72510, AT1G76400, AT1G76405, AT2G01060, AT2G01820, AT2G04845, AT2G04850, AT2G23390, AT2G31010, AT2G38450, AT2G41170, AT2G41640, AT2G44310, AT2G46320, AT2G46550, AT2G47480, AT3G02750, AT3G07460, AT3G09980, AT3G10250,
AT3G18510, AT3G46630, AT3G51980, AT3G51990, AT3G55700, AT3G56730, AT3G58640, AT3G62422, AT3G62570, AT4G00810, AT4G16970, AT4G22350, AT4G22360, AT4G23730, AT4G24290, AT4G31408, AT4G37530, AT4G40050, AT5G03660, AT5G04730, AT5G08250, AT5G11960, AT5G14820, AT5G14920, AT5G15620,
AT5G22820, AT5G35570, AT5G40340, AT5G44310, AT5G46325, AT5G48460, AT5G49525, AT5G53270, AT5G56590, AT5G58160, AT5G59732, AT5G63640, AT5G65490, AT5G65900, AT5G66290, AT5G66580, AT5G66780, ATAF2, BPS2, BRS1, BZIP53, CLE17, COR413-PM1, CRCK2, CXE18,
CYCP1;1, CYP705A19, DAD2, DUO1, EMB1135, ENOC, EXL2, FEI1, GAPCP-2, GATL6, HPA1, HSF3, IAA16, IMPA-9, JAZ7, KAS III, KCS9, LCBK2, LGT8, LGT9, LHB1B1, LHY, LIF2, LIP1, LPPgamma,
MAP18, MES3, MGT10, MKK6, NFU5, NPSN13, PAA2, PCAP1, PCL1, PDV1, PIP1A, PSK3, RABA2c, RANGAP1, RBP-DR1, RPL4, SAC52, SGR2, SNOR77, SPL12, SQE6, SRF7, TAF6B, TOM2A, TPL,
TUA3, TUA5, TUB7, VPS25, WIP3, WRKY11, XTH13, YLMG2

Regulon: AT2G40620 targets
